One subsystem of EMBL GEMs Imhoffiella purpurea AK35, a genome-scale metabolic model of Imhoffiella purpurea AK35: 5 reactions and 3 genes.
The model file names no subsystems; reactions are grouped by the subsystem or pathway that their identifiers have in BiGG, VMH, KEGG or MetaCyc, so a group may be only a fragment of its pathway.

reaction | equation | compartment | EC | gene rule | PMID
Fatty acid  CoA ligase  hexadecanoate | ATP + CoA + Hexadecanoate (n-C16:0) -> AMP + Palmitoyl-CoA (n-C16:0CoA) + Diphosphate | cytosol | 6.2.1.3 | WP_043754975.1 or WP_043757661.1 or WP_081763572.1 | -
Fatty acid  CoA ligase  hexadecenoate | ATP + CoA + Hexadecenoate (n-C16:1) -> AMP + Hexadecenoyl-CoA (n-C16:1CoA) + Diphosphate | cytosol | - | WP_043754975.1 or WP_081763572.1 | -
Fatty acid  CoA ligase  octadecanoate | ATP + CoA + Octadecanoate (n-C18:0) -> AMP + Diphosphate + Stearoyl-CoA (n-C18:0CoA) | cytosol | 6.2.1.3 | WP_043754975.1 | -
Fatty acid  CoA ligase  octadecenoate | ATP + CoA + Octadecenoate (n-C18:1) -> AMP + Octadecenoyl-CoA (n-C18:1CoA) + Diphosphate | cytosol | - | WP_043754975.1 or WP_081763572.1 | -
Fatty-acid--CoA ligase (octanoate) | ATP + CoA + Octanoate (n-C8:0) -> AMP + Octanoyl-CoA (n-C8:0CoA) + Diphosphate | cytosol | 6.2.1.3 | WP_043754975.1 | -

Subsystem: Fatty acid activation